A KEGG organism pathway
Organism: Hyperthermus butylicus (Prokaryotes > Archaea > Thermoproteota > Hyperthermus)
The steps and any description are KEGG's general ones. This genome's genes are matched to them by orthology.

Reactions
3-Ketoglutaryl-[acp] methyl ester => 3-Hydroxyglutaryl-[acp] methyl ester. 3-Ketoglutaryl-[acp] methyl ester + NADPH + H+ <=> 3-Hydroxyglutaryl-[acp] methyl ester + NADP+ (R10116, EC 1.1.1.100). Catalysed by 3-oxoacyl-[acyl-carrier protein] reductase: Hbut_0291, Hbut_1375, Hbut_1555, Hbut_1627.
3-Ketopimeloyl-[acp] methyl ester => 3-Hydroxypimeloyl-[acp] methyl ester. 3-Ketopimeloyl-[acp] methyl ester + NADPH + H+ <=> 3-Hydroxypimeloyl-[acp] methyl ester + NADP+ (R10120, EC 1.1.1.100). Catalysed by 3-oxoacyl-[acyl-carrier protein] reductase: Hbut_0291, Hbut_1375, Hbut_1555, Hbut_1627.
Biotin => Biotinyl-5'-AMP. ATP + Biotin <=> Diphosphate + Biotinyl-5'-AMP (R01074, EC 6.3.4.15). Catalysed by BirA family transcriptional regulator, biotin operon repressor / biotin---[acetyl-CoA-carboxylase] ligase: Hbut_1158.
Biotinyl-5'-AMP => Holo-[carboxylase]. Biotinyl-5'-AMP + Apo-[carboxylase] <=> AMP + Holo-[carboxylase] (R05145, EC 6.3.4.15). Catalysed by BirA family transcriptional regulator, biotin operon repressor / biotin---[acetyl-CoA-carboxylase] ligase: Hbut_1158.

This pathway is Biotin metabolism - Hyperthermus butylicus.
KEGG pathway hbu00780
Class: Metabolism > Metabolism of cofactors and vitamins

Biotin (vitamin H or vitamin B7) is the essential cofactor of biotin-dependent carboxylases, such as pyruvate carboxylase and acetyl-CoA carboxylase. Mammals cannot synthesize biotin, while in bacteria, fungi, and plants it is synthesized from pimelate thioester through different pathways. In E. coli and many organisms, pimelate thioester is derived from malonyl-ACP. The pathway starts with the methylation to malonyl-ACP methyl ester, followed by the fatty acid chain elongation cycle to form pimeloyl-ACP methyl ester, which is then demethylated to form pimeloyl-ACP. Pimeloyl-ACP is converted to biotin through the final four steps in the biotin bicyclic ring assembly, which are conserved among biotin-producing organisms. In B. subtilis, biotin is derived from pimeloyl-ACP formed by oxidative cleavage of long-chain acyl-ACPs. Some bacteria synthesize biotin from pimeloyl-CoA derived from pimelate. Biotin is covalently attached to biotin-dependent carboxylase by biotin protein ligase, also known as holocarboxylase synthase in mammals, to form an active holocarboxylase. After degradation of the biotinylated carboxylase into biocytin, it is further degraded by biotinidase to release free biotin, which is recycled in holocarboxylase synthesis. Biotin is catabolized by beta-oxidation of the valeric acid side chain or oxidation of sulfur in the heterocyclic ring.
